Aliivibrio_sp__A10_bc56__testmultiplegenomes_RAST_fbamodel_SEED_model (TheMEMOLab/SalmonMicrobialGenomeAtlas_SMGA): superpathway of chorismate metabolism
Organism: Aliivibrio sp.
5 reactions and 4 genes.
The model file names no subsystems; reactions are grouped by the subsystem or pathway that their identifiers have in BiGG, VMH, KEGG or MetaCyc, so a group may be only a fragment of its pathway.

1. 1,4-dihydroxy-2-naphthoate octaprenyltransferase, EC 2.5.1.74
   1-4-Dihydroxy-2-naphthoate + Farnesylfarnesylgeraniol => CO2 + PPi + 2-Demethylmenaquinol 8  (cytosol_0)
   Genes: Aliivibrio_sp._A10_bc56__testmultiplegenomes.RAST.CDS.1271

2. S-adenosylmethione:2-demthylmenaquinole methyltransferase (menaquinone 8), EC 2.1.1.163
   S-Adenosyl-L-methionine + 2-Demethylmenaquinol 8 <=> S-Adenosyl-homocysteine + H+ + Menaquinol 8  (cytosol_0)
   Genes: Aliivibrio_sp._A10_bc56__testmultiplegenomes.RAST.CDS.1115

3. 5 demethylubiquinone 8 methyltransferase, EC 2.1.1.64
   S-Adenosyl-L-methionine + 2-Octaprenyl-3-methyl-5-hydroxy-6-methoxy-1,4-benzoquinol <=> S-Adenosyl-homocysteine + H+ + Ubiquinol-8  (cytosol_0)
   Genes: Aliivibrio_sp._A10_bc56__testmultiplegenomes.RAST.CDS.2295

4. 2-Octaprenyl-6-methoxy-benzoquinol methylase, EC 2.1.1.201
   S-Adenosyl-L-methionine + 2-Octaprenyl-6-methoxy-1,4-benzoquinol <=> S-Adenosyl-homocysteine + H+ + 2-Octaprenyl3-methyl-6-methoxy- 1,4-benzoquinol  (cytosol_0)
   Genes: Aliivibrio_sp._A10_bc56__testmultiplegenomes.RAST.CDS.1115

5. GTP 7,8-8,9-dihydrolase, EC 3.5.4.16
   H2O + GTP => Formate + H+ + 7,8-Dihydroneopterin 3'-triphosphate  (cytosol_0)
   Genes: Aliivibrio_sp._A10_bc56__testmultiplegenomes.RAST.CDS.93